L-lysine biosynthesis via DAP pathway in Saccharopolyspora rectivirgula

Class: Amino-acid biosynthesis. Proteins placed by automatic annotation (unreviewed entries).

Sub-pathway: (S)-tetrahydrodipicolinate from L-aspartate
Step 1 of 4: aspartate kinase (EC 2.7.2.4). Genes: GU90_15090 (A0A073AV72)
  L-aspartate + ATP = 4-phospho-L-aspartate + ADP [RHEA:23776]
Step 2 of 4: aspartate-semialdehyde dehydrogenase (EC 1.2.1.11). Genes: asd (GU90_15095, A0A073B7L0)
  L-aspartate 4-semialdehyde + phosphate + NADP(+) = 4-phospho-L-aspartate + NADPH + H(+) [RHEA:24284]
Step 3 of 4: 4-hydroxy-tetrahydrodipicolinate synthase (EC 4.3.3.7). Genes: dapA (GU90_17495, A0A073AV47), dapA (GU90_09470, A0A073AYC9)
  L-aspartate 4-semialdehyde + pyruvate = (2S,4S)-4-hydroxy-2,3,4,5-tetrahydrodipicolinate + H2O + H(+) [RHEA:34171]
Step 4 of 4: 4-hydroxy-tetrahydrodipicolinate reductase (EC 1.17.1.8). Genes: dapB (GU90_09425, A0A073AZ96)
  (S)-2,3,4,5-tetrahydrodipicolinate + NAD(+) + H2O = (2S,4S)-4-hydroxy-2,3,4,5-tetrahydrodipicolinate + NADH + H(+) [RHEA:35323]
  (S)-2,3,4,5-tetrahydrodipicolinate + NADP(+) + H2O = (2S,4S)-4-hydroxy-2,3,4,5-tetrahydrodipicolinate + NADPH + H(+) [RHEA:35331]

Sub-pathway: LL-2,6-diaminopimelate from (S)-tetrahydrodipicolinate (succinylase route)
Step 1 of 3: 2,3,4,5-tetrahydropyridine-2,6-dicarboxylate N-succinyltransferase (EC 2.3.1.117). Genes: dapD (GU90_16010, A0A073AU21)
  (S)-2,3,4,5-tetrahydrodipicolinate + succinyl-CoA + H2O = (S)-2-succinylamino-6-oxoheptanedioate + CoA [RHEA:17325]

Sub-pathway: DL-2,6-diaminopimelate from LL-2,6-diaminopimelate
Step 1 of 1: diaminopimelate epimerase (EC 5.1.1.7). Genes: dapF (GU90_11180, A0A073AWZ1)
  (2S,6S)-2,6-diaminopimelate = meso-2,6-diaminopimelate [RHEA:15393]

Sub-pathway: L-lysine from DL-2,6-diaminopimelate
Step 1 of 1: diaminopimelate decarboxylase (EC 4.1.1.20). Genes: lysA (GU90_18540, A0A073AUR8)
  meso-2,6-diaminopimelate + H(+) = L-lysine + CO2 [RHEA:15101]
